Chlorocyclohexane and chlorobenzene degradation - Acetobacter pasteurianus IFO 3283-07
KEGG pathway apu00361
Organism: Acetobacter pasteurianus IFO 3283-07 (Prokaryotes > Bacteria > Alphaproteobacteria > Acetobacter)
The steps and any description are KEGG's general ones. This genome's genes are matched to them by orthology.
Class: Metabolism > Xenobiotics biodegradation and metabolism

[Reactions]
- 2,5-Dichloro-carboxymethylenebut-2-en-4-olide => 2,5-Dichloro-4-oxohex-2-enedioate. 2,5-Dichloro-carboxymethylenebut-2-en-4-olide + H2O <=> 2,5-Dichloro-4-oxohex-2-enedioate (R06835, EC 3.1.1.45). Catalysed by carboxymethylenebutenolidase: APA07_17850.
- cis-2-Chloro-4-carboxymethylenebut-2-en-1,4-olide => 2-Chloromaleylacetate. cis-2-Chloro-4-carboxymethylenebut-2-en-1,4-olide + H2O <=> 2-Chloromaleylacetate (R05511, EC 3.1.1.45). Catalysed by carboxymethylenebutenolidase: APA07_17850.
- trans-4-Carboxymethylenebut-2-en-4-olide => 2-Maleylacetate. trans-4-Carboxymethylenebut-2-en-4-olide + H2O <=> 2-Maleylacetate (R06838, EC 3.1.1.45). Catalysed by carboxymethylenebutenolidase: APA07_17850.
- cis-4-Carboxymethylenebut-2-en-4-olide => 2-Maleylacetate. cis-4-Carboxymethylenebut-2-en-4-olide + H2O <=> 2-Maleylacetate (R03893, EC 3.1.1.45). Catalysed by carboxymethylenebutenolidase: APA07_17850.
- Protoanemonin => cis-Acetylacrylate. Protoanemonin + H2O <=> cis-Acetylacrylate (R05510, EC 3.1.1.45). Catalysed by carboxymethylenebutenolidase: APA07_17850.
- 2,3,5-Trichlorodienelactone => 2,3,5-Trichloromaleylacetate. 2,3,5-Trichlorodienelactone + H2O <=> 2,3,5-Trichloromaleylacetate (R09136, EC 3.1.1.45). Catalysed by carboxymethylenebutenolidase: APA07_17850.

[Compounds on the reference map, across all species]
CO2; Succinate; Catechol; Phenol; Glycolate; Hydroquinone; 2-Hydroxymuconate semialdehyde; Benzene; 4-Chlorophenol; 2-Maleylacetate; 4-Chlorocatechol; Pentachlorophenol; 2,4-Dichlorophenol; Benzene-1,2,4-triol; 3,5-Dichlorocatechol; Tetrachlorohydroquinone; 2-Chloro-cis,cis-muconate; 3-Chloro-cis,cis-muconate; 2,4-Dichlorophenoxyacetate; 2,4-Dichloro-cis,cis-muconate; cis-1,2-Dihydrobenzene-1,2-diol; cis-4-Carboxymethylenebut-2-en-4-olide; 2-Chloro-2,5-dihydro-5-oxofuran-2-acetate; cis-2-Chloro-4-carboxymethylenebut-2-en-1,4-olide; trans-2-Chloro-4-carboxymethylenebut-2-en-1,4-olide; 3-Chlorocatechol; 6-Chlorobenzene-1,2,4-triol; 2-Chloromaleylacetate; 1,2,4-Trichlorobenzene; gamma-Pentachlorocyclohexene; 1,3,4,6-Tetrachloro-1,4-cyclohexadiene; 2,4,5-Trichloro-2,5-cyclohexadiene-1-ol; 2,5-Dichloro-2,5-cyclohexadiene-1,4-diol; 2,5-Dichlorohydroquinone; Chlorohydroquinone; 2,5-Dichlorophenol; cis,cis-4-Hydroxymuconic semialdehyde; Chloroacetic acid; beta-1,2,3,4,5,6-Hexachlorocyclohexane; delta-3,4,5,6-Tetrachlorocyclohexene; Chlorobenzene; Lindane; 4-Chlorophenoxyacetate; 5-Chloro-2-hydroxymuconic semialdehyde; Protoanemonin; cis-Acetylacrylate; 1,4-Dichlorobenzene; 3,6-Dichloro-cis-1,2-dihydroxycyclohexa-3,5-diene; 3,6-Dichlorocatechol; 2,5-Dichloro-cis,cis-muconate; 2,6-Dichlorophenol; 2,6-Dichlorohydroquinone; 2,4,6-Trichlorophenol; 2,3,6-Trichlorohydroquinone; 2,4,5-Trichlorophenoxyacetic acid; 2,4,5-Trichlorophenol; 5-Chloro-1,2,4-trihydroxybenzene; 2-Hydroxy-1,4-benzoquinone; 5,6-Dichloro-1,3-cyclohexadiene; 3,4,6-Trichlorocatechol; 3,4,6-Trichloro-cis-1,2-dihydroxycyclohexa-3,5-diene; 2,3,5-Trichloro-cis,cis-muconate; 2,5-Dichloro-carboxymethylenebut-2-en-4-olide; 2,5-Dichloro-4-oxohex-2-enedioate; 2-Chloro-3-oxoadipate; 3-Chloro-cis-1,2-dihydroxycyclohexa-3,5-diene; trans-4-Carboxymethylenebut-2-en-4-olide; 2,4-Dichloroaniline; 4-Chloroaniline; beta-2,3,4,5,6-Pentachlorocyclohexanol; beta-2,3,5,6-Tetrachloro-1,4-cyclohexanediol; 3-Chloro-2-hydroxymuconic semialdehyde; 1,2,3,4-Tetrachlorobenzene; cis-Chlorobenzene dihydrodiol; Tetrachlorocatechol; Tetrachloro-cis,cis-muconate; 2,3,5-Trichlorodienelactone; 2,3,5-Trichloromaleylacetate; 2,4-Dichloro-3-oxoadipate; Chloranil; 2,6-Dichloro-p-benzoquinone; 2,5-Dichloro-p-benzoquinone; 5-Chloro-2-hydroxy-p-benzoquinone

[Related pathways]
- Citrate cycle (TCA cycle); Glyoxylate and dicarboxylate metabolism
